MapMan bin: Cellular respiration > oxidative phosphorylation > cytochrome c oxidase complex > accessory assembly components
Species: Acer truncatum
Database: MapMan bin assignment (PLAZA 5.0)
Identifier: 2.4.5.2
Parent bin: Cellular respiration > oxidative phosphorylation > cytochrome c oxidase complex
Child terms with annotated genes: Cellular respiration > oxidative phosphorylation > cytochrome c oxidase complex > accessory assembly components > component COX11 (2); Cellular respiration > oxidative phosphorylation > cytochrome c oxidase complex > accessory assembly components > component COX14 (1); Cellular respiration > oxidative phosphorylation > cytochrome c oxidase complex > accessory assembly components > component COX15 (2); Cellular respiration > oxidative phosphorylation > cytochrome c oxidase complex > accessory assembly components > component COX16 (1); Cellular respiration > oxidative phosphorylation > cytochrome c oxidase complex > accessory assembly components > membrane insertase component COX18/Oxa1 (1); Cellular respiration > oxidative phosphorylation > cytochrome c oxidase complex > accessory assembly components > component COX19 (1); Cellular respiration > oxidative phosphorylation > cytochrome c oxidase complex > accessory assembly components > metallochaperone component HCC/SCO1 (2)

Cellular respiration > oxidative phosphorylation > cytochrome c oxidase complex > accessory assembly components > component COX11 (2):
- Atru.chr1.1960
- Atru.chr4.1444

Cellular respiration > oxidative phosphorylation > cytochrome c oxidase complex > accessory assembly components > component COX14 (1):
- Atru.chr9.2381

Cellular respiration > oxidative phosphorylation > cytochrome c oxidase complex > accessory assembly components > component COX15 (2):
- Atru.chr2.2684
- Atru.chr2.2623

Cellular respiration > oxidative phosphorylation > cytochrome c oxidase complex > accessory assembly components > component COX16 (1):
Atru.chr12.797

Cellular respiration > oxidative phosphorylation > cytochrome c oxidase complex > accessory assembly components > membrane insertase component COX18/Oxa1 (1):
Atru.chr9.1999

Cellular respiration > oxidative phosphorylation > cytochrome c oxidase complex > accessory assembly components > component COX19 (1):
- Atru.ctg114.13

Cellular respiration > oxidative phosphorylation > cytochrome c oxidase complex > accessory assembly components > metallochaperone component HCC/SCO1 (2):
Atru.chr4.107, Atru.chr8.2267
